Organism: Lutimaribacter pacificus. Proteins placed by automatic annotation (unreviewed entries).

Sub-pathway: (S)-dihydroorotate from bicarbonate
Step 1 of 3: carbamoyl-phosphate synthase (glutamine-hydrolyzing) (EC 6.3.5.5); glutaminase (EC 3.5.1.2). Genes: carA (SAMN05444142_103185, A0A1H0JPL2)
  hydrogencarbonate + L-glutamine + 2 ATP + H2O = carbamoyl phosphate + L-glutamate + 2 ADP + phosphate + 2 H(+) [RHEA:18633]
  L-glutamine + H2O = L-glutamate + NH4(+) [RHEA:15889]
Step 1 of 3: carbamoyl-phosphate synthase (glutamine-hydrolyzing) (EC 6.3.5.5); carbamoyl-phosphate synthase (ammonia) (EC 6.3.4.16). Genes: carB (SAMN05444142_108121, A0A1H0KY49)
  hydrogencarbonate + L-glutamine + 2 ATP + H2O = carbamoyl phosphate + L-glutamate + 2 ADP + phosphate + 2 H(+) [RHEA:18633]
  hydrogencarbonate + NH4(+) + 2 ATP = carbamoyl phosphate + 2 ADP + phosphate + 2 H(+) [RHEA:18029]
Step 2 of 3: aspartate carbamoyltransferase (EC 2.1.3.2). Genes: pyrB (SAMN05444142_101316, A0A1H0CDL8)
  carbamoyl phosphate + L-aspartate = N-carbamoyl-L-aspartate + phosphate + H(+) [RHEA:20013]
Step 3 of 3: dihydroorotase (EC 3.5.2.3). Genes: pyrC (SAMN05444142_101923, A0A1H0AT77)
  (S)-dihydroorotate + H2O = N-carbamoyl-L-aspartate + H(+) [RHEA:24296]

Sub-pathway: orotate from (S)-dihydroorotate (quinone route)
Step 1 of 1: dihydroorotate dehydrogenase (quinone) (EC 1.3.5.2). Genes: SAMN05444142_101403 (A0A1H0C5E3)
  (S)-dihydroorotate + a quinone = orotate + a quinol [RHEA:30187]

Sub-pathway: UMP from orotate
Step 1 of 2: orotate phosphoribosyltransferase (EC 2.4.2.10). Genes: pyrE (SAMN05444142_101922, A0A1H0ATM8)
  orotidine 5'-phosphate + diphosphate = orotate + 5-phospho-alpha-D-ribose 1-diphosphate [RHEA:10380]
Step 2 of 2: orotidine-5'-phosphate decarboxylase (EC 4.1.1.23). Genes: pyrF (SAMN05444142_106273, A0A1H0DYC2)
  orotidine 5'-phosphate + H(+) = UMP + CO2 [RHEA:11596]

Pathway: UMP biosynthesis via de novo pathway (pyrimidine metabolism) in Lutimaribacter pacificus.
